N-Glycan biosynthesis - Sitophilus oryzae (rice weevil)
KEGG pathway soy00510
Organism: Sitophilus oryzae (rice weevil) (Eukaryotes > Animals > Insects > Coleoptera)
Derived from the reference map by orthology, which does not show that the pathway is active here.
Class: Metabolism > Glycan biosynthesis and metabolism

N-glycans or asparagine-linked glycans are major constituents of glycoproteins in eukaryotes. N-glycans are covalently attached to asparagine with the consensus sequence of Asn-X-Ser/Thr by an N-glycosidic bond, GlcNAc b1- Asn. Biosynthesis of N-glycans begins on the cytoplasmic face of the ER membrane with the transferase reaction of UDP-GlcNAc and the lipid-like precursor P-Dol (dolichol phosphate) to generate GlcNAc a1- PP-Dol. After sequential addition of monosaccharides by ALG glycosyltransferases, the N-glycan precursor is attached by the OST (oligosaccharyltransferase) complex to the polypeptide chain that is being synthesized and translocated through the ER membrane. The protein-bound N-glycan precursor is subsequently trimmed, extended, and modified in the ER and Golgi by a complex series of reactions catalyzed by membrane-bound glycosidases and glycosyltransferases. N-glycans thus synthesized are classified into three types: high-mannose type, complex type, and hybrid type. Defects in N-glycan biosynthesis lead to a variety of human diseases known as congenital disorders of glycosylation.

## N-glycan precursor biosynthesis (module M00055, complete in this genome)
1) Dolichyl phosphate => N-Acetyl-D-glucosaminyldiphosphodolichol. UDP-N-acetyl-alpha-D-glucosamine + Dolichyl phosphate <=> UMP + N-Acetyl-D-glucosaminyldiphosphodolichol (R05969, EC 2.7.8.15). Catalysed by UDP-N-acetylglucosamine--dolichyl-phosphate N-acetylglucosaminephosphotransferase: Alg7 (115874668).
2) N-Acetyl-D-glucosaminyldiphosphodolichol => N,N'-Chitobiosyldiphosphodolichol. UDP-N-acetyl-D-glucosamine + N-Acetyl-D-glucosaminyldiphosphodolichol <=> UDP + N,N'-Chitobiosyldiphosphodolichol (R05970, EC 2.4.1.141). Catalysed by beta-1,4-N-acetylglucosaminyltransferase: 115879113; beta-1,4-N-acetylglucosaminyltransferase: Alg14 (115887356).
3) N,N'-Chitobiosyldiphosphodolichol => (GlcNAc)2 (Man)1 (PP-Dol)1. GDP-D-mannose + N,N'-Chitobiosyldiphosphodolichol <=> GDP + G00003 (R05972, EC 2.4.1.142). Catalysed by beta-1,4-mannosyltransferase: Alg1 (115880589).
4) (GlcNAc)2 (Man)1 (PP-Dol)1 => (GlcNAc)2 (Man)2 (PP-Dol)1. GDP-D-mannose + G00003 <=> GDP + G00004 (R05973, EC 2.4.1.132). Catalysed by alpha-1,3/alpha-1,6-mannosyltransferase: 115876138, 115876261, 115887699.
5) (GlcNAc)2 (Man)2 (PP-Dol)1 => (GlcNAc)2 (Man)3 (PP-Dol)1. GDP-D-mannose + G00004 <=> GDP + G00005 (R06238, EC 2.4.1.257). Catalysed by alpha-1,3/alpha-1,6-mannosyltransferase: 115876138, 115876261, 115887699.
6) (GlcNAc)2 (Man)3 (PP-Dol)1 => (GlcNAc)2 (Man)4 (PP-Dol)1. G00005 + GDP-D-mannose <=> G10526 + GDP (R06127, EC 2.4.1.131). Catalysed by alpha-1,2-mannosyltransferase: 115881626.
7) (GlcNAc)2 (Man)4 (PP-Dol)1 => (GlcNAc)2 (Man)5 (PP-Dol)1. G10526 + GDP-D-mannose <=> G00006 + GDP (R06128, EC 2.4.1.131). Catalysed by alpha-1,2-mannosyltransferase: 115881626.
8) (GlcNAc)2 (Man)5 (PP-Dol)1 => (GlcNAc)2 (Man)6 (PP-Dol)1. Dolichyl phosphate D-mannose + G00006 <=> Dolichyl phosphate + G10595 (R06258, EC 2.4.1.258). Catalysed by alpha-1,3-mannosyltransferase: Alg3 (115882123).
9) (GlcNAc)2 (Man)6 (PP-Dol)1 => (GlcNAc)2 (Man)7 (PP-Dol)1. Dolichyl phosphate D-mannose + G10595 <=> Dolichyl phosphate + G10596 (R06259, EC 2.4.1.259). Catalysed by alpha-1,2-mannosyltransferase: 115877545.
10) (GlcNAc)2 (Man)7 (PP-Dol)1 => (GlcNAc)2 (Man)8 (PP-Dol)1. Dolichyl phosphate D-mannose + G10596 <=> Dolichyl phosphate + G10597 (R06260, EC 2.4.1.260). Catalysed by alpha-1,6-mannosyltransferase: 115890667.
11) (GlcNAc)2 (Man)8 (PP-Dol)1 => (GlcNAc)2 (Man)9 (PP-Dol)1. Dolichyl phosphate D-mannose + G10597 <=> Dolichyl phosphate + G00007 (R06261, EC 2.4.1.261). Catalysed by alpha-1,2-mannosyltransferase: 115877545.
12) From the substrate of step 1: Dolichyl phosphate => Dolichyl beta-D-glucosyl phosphate. UDP-glucose + Dolichyl phosphate <=> UDP + Dolichyl beta-D-glucosyl phosphate (R01005, EC 2.4.1.117). Catalysed by dolichyl-phosphate beta-glucosyltransferase: wol (115881869).
13) Dolichyl beta-D-glucosyl phosphate + (GlcNAc)2 (Man)9 (PP-Dol)1 => (Glc)1 (GlcNAc)2 (Man)9 (PP-Dol)1. Dolichyl D-glucosyl phosphate + G00007 <=> Dolichyl phosphate + G10598 (R06262, EC 2.4.1.267). Catalysed by alpha-1,3-glucosyltransferase: gny (115881470).
14) (Glc)1 (GlcNAc)2 (Man)9 (PP-Dol)1 => (Glc)2 (GlcNAc)2 (Man)9 (PP-Dol)1. Dolichyl D-glucosyl phosphate + G10598 <=> Dolichyl phosphate + G10599 (R06263, EC 2.4.1.265). Catalysed by alpha-1,3-glucosyltransferase: xit (115879081).
15) (Glc)2 (GlcNAc)2 (Man)9 (PP-Dol)1 => (Glc)3 (GlcNAc)2 (Man)9 (PP-Dol)1. Dolichyl D-glucosyl phosphate + G10599 <=> Dolichyl phosphate + G00008 (R06264, EC 2.4.1.256). Catalysed by alpha-1,2-glucosyltransferase: 115889138.

## N-glycan precursor trimming (module M00073, complete in this genome)
1) (Glc)3 (GlcNAc)2 (Man)9 (Asn)1 => (Glc)2 (GlcNAc)2 (Man)9 (Asn)1. H2O + G00009 <=> beta-D-Glucose + G00171 (R05979, EC 3.2.1.106). Catalysed by mannosyl-oligosaccharide glucosidase: 115889614.
2) (Glc)2 (GlcNAc)2 (Man)9 (Asn)1 => (Glc)1 (GlcNAc)2 (Man)9 (Asn)1. H2O + G00171 <=> D-Glucose + G00010 (R05980, EC 3.2.1.207). Catalysed by mannosyl-oligosaccharide alpha-1,3-glucosidase: GCS2alpha (115879909), 115881236.
3) (Glc)1 (GlcNAc)2 (Man)9 (Asn)1 => (GlcNAc)2 (Man)9 (Asn)1. H2O + G00010 <=> D-Glucose + G00011 (R05981, EC 3.2.1.207). Catalysed by mannosyl-oligosaccharide alpha-1,3-glucosidase: GCS2alpha, 115881236.
4) (GlcNAc)2 (Man)9 (Asn)1 => (GlcNAc)2 (Man)8 (Asn)1. H2O + G00011 <=> D-Mannose + G10694 (R06722, EC 3.2.1.209). Catalysed by endoplasmic reticulum Man9GlcNAc2 1,2-alpha-mannosidase: alpha-Man-Ib (115890163).
5) (GlcNAc)2 (Man)8 (Asn)1 => (GlcNAc)2 (Man)5 (Asn)1. G10694 + 3 H2O <=> G00012 + 3 D-Mannose (R12479, EC 3.2.1.113). Catalysed by mannosyl-oligosaccharide alpha-1,2-mannosidase: alpha-Man-Ia (115886016).

## N-glycan biosynthesis, complex type (module M00075, partly present)
1) (GlcNAc)3 (Man)5 (Asn)1 => (GlcNAc)3 (Man)3 (Asn)1. G00013 + 2 H2O <=> G00014 + 2 alpha-D-Mannose (R05984, EC 3.2.1.114). Catalysed by alpha-mannosidase II: 115888958.
2) (GlcNAc)3 (Man)3 (Asn)1 => (GlcNAc)4 (Man)3 (Asn)1. UDP-N-acetyl-D-glucosamine + G00014 <=> UDP + G00015 (R05985, EC 2.4.1.143). Catalysed by alpha-1,6-mannosyl-glycoprotein beta-1,2-N-acetylglucosaminyltransferase: 115876638.
3) (GlcNAc)4 (Man)3 (Asn)1 => (GlcNAc)5 (Man)3 (Asn)1. UDP-N-acetyl-D-glucosamine + G00015 <=> UDP + G00019 (R05986, EC 2.4.1.144). Catalysed by beta-1,4-mannosyl-glycoprotein beta-1,4-N-acetylglucosaminyltransferase: 115874667.
4) From the product of step 2: (GlcNAc)4 (Man)3 (Asn)1 => (GlcNAc)5 (Man)3 (Asn)1. UDP-N-acetyl-D-glucosamine + G00015 <=> UDP + G00020 (R05987, EC 2.4.1.145). Catalysed by alpha-1,3-mannosylglycoprotein beta-1,4-N-acetylglucosaminyltransferase A/B: Mgat4a (115890137).
5) (GlcNAc)5 (Man)3 (Asn)1 => (GlcNAc)6 (Man)3 (Asn)1. Reaction R05991. No gene is listed for this step.
6) (GlcNAc)6 (Man)3 (Asn)1 => (GlcNAc)7 (Man)3 (Asn)1. Reaction R05992. No gene is listed for this step.
7) From the product of step 2: (GlcNAc)4 (Man)3 (Asn)1 => Core fucose. GDP-L-fucose + G00015 <=> GDP + Core fucose (R05988, EC 2.4.1.68). Catalysed by glycoprotein 6-alpha-L-fucosyltransferase: FucT6 (115885300).
8) Core fucose => (Gal)2 (GlcNAc)4 (LFuc)1 (Man)3 (Asn)1. Reaction R05989. No gene is listed for this step.
9) (Gal)2 (GlcNAc)4 (LFuc)1 (Man)3 (Asn)1 => DS 3. Reaction R05990. No gene is listed for this step.

## Further reactions
* (Glc)3 (GlcNAc)2 (Man)9 (PP-Dol)1 + Protein asparagine => Dolichyl diphosphate + (Glc)3 (GlcNAc)2 (Man)9 (Asn)1. Protein asparagine + G00008 <=> Dolichyl diphosphate + G00009 (R05976, EC 2.4.99.18). Catalysed by dolichyl-diphosphooligosaccharide---protein glycosyltransferase: Stt3A (115876373), Stt3B (115880314); dolichyl-diphosphooligosaccharide---protein glycosyltransferase subunit 1 (ribophorin I): 115884121; dolichyl-diphosphooligosaccharide---protein glycosyltransferase subunit 2 (ribophorin II): OstDelta (115875439); dolichyl-diphosphooligosaccharide---protein glycosyltransferase subunit DAD1/OST2: Dad1 (115889372); dolichyl-diphosphooligosaccharide---protein glycosyltransferase subunit DDOST/WBP1: Ost48 (115880216); dolichyl-diphosphooligosaccharide---protein glycosyltransferase subunit MAGT1/TUSC3: Ostgamma (115888153); oligosaccharyltransferase complex subunit OSTC: 115877549; dolichyl-diphosphooligosaccharide--protein glycosyltransferase subunit KCP2: 115876756.
* Dolichol => Dolichyl phosphate. CTP + Dolichol <=> CDP + Dolichyl phosphate (R01018, EC 2.7.1.108). Catalysed by dolichol kinase: 115884600.
* GDP-mannose + Dolichyl phosphate => Dolichyl phosphate D-mannose. GDP-mannose + Dolichyl phosphate <=> GDP + Dolichyl phosphate D-mannose (R01009, EC 2.4.1.83). Catalysed by dolichol-phosphate mannosyltransferase: Dpm1 (115874200); dolichol-phosphate mannosyltransferase subunit 3: Dpm3 (115883119).
* (GlcNAc)2 (Man)5 (Asn)1 => (GlcNAc)3 (Man)5 (Asn)1. UDP-N-acetyl-D-glucosamine + G00012 <=> UDP + G00013 (R05983, EC 2.4.1.101). Catalysed by alpha-1,3-mannosyl-glycoprotein beta-1,2-N-acetylglucosaminyltransferase: 115882906.
* Dolichyl diphosphate => Dolichyl phosphate. Dolichyl diphosphate + H2O <=> Dolichyl phosphate + Orthophosphate (R01004, EC 3.6.1.43). Catalysed by dolichyldiphosphatase: 115886205.
* Polyprenol => Dolichol. Dolichol + NADP+ <=> Polyprenol + NADPH + H+ (R12299, EC 1.3.1.94). Catalysed by 3-oxo-5-alpha-steroid 4-dehydrogenase 3 / polyprenol reductase: 115884008.
* ditrans,polycis-Polyprenal => Dolichal. Dolichal + NADP+ <=> ditrans,polycis-Polyprenal + NADPH + H+ (R13444, EC 1.3.1.94). Catalysed by 3-oxo-5-alpha-steroid 4-dehydrogenase 3 / polyprenol reductase: 115884008.

## Interactions and regulation (reference wiring, genes placed by orthology)
* alpha-Man-Ib is linked to alpha-Man-Ia (relation type not given).
* alpha-Man-Ia is linked to 115882906 [MGAT1] (relation type not given).

## Modules complete in this genome
* N-glycan precursor biosynthesis (M00055)
* N-glycosylation by oligosaccharyltransferase (M00072)
* N-glycan precursor trimming (M00073)
